L-lysine degradation via saccharopine pathway in Methylobacterium durans

Class: Amino-acid degradation. Proteins placed by automatic annotation (unreviewed entries).

Sub-pathway: glutaryl-CoA from L-lysine
Step 6 of 6: dihydrolipoyllysine-residue succinyltransferase (EC 2.3.1.61). Genes: DK389_12425 (A0A2U8W6C3)
  N(6)-[(R)-dihydrolipoyl]-L-lysyl-[protein] + succinyl-CoA = N(6)-[(R)-S(8)-succinyldihydrolipoyl]-L-lysyl-[protein] + CoA [RHEA:15213]
